Pyridoxine 5'-phosphate biosynthesis in Sediminibacterium ginsengisoli

Class: Cofactor biosynthesis. Proteins placed by automatic annotation (unreviewed entries).

Sub-pathway: pyridoxine 5'-phosphate from D-erythrose 4-phosphate
Step 3 of 5: phosphoserine transaminase (EC 2.6.1.52). Genes: serC (SAMN04488132_11269, A0A1T4RHX0)
  O-phospho-L-serine + 2-oxoglutarate = 3-phosphooxypyruvate + L-glutamate [RHEA:14329]
  4-(phosphooxy)-L-threonine + 2-oxoglutarate = (R)-3-hydroxy-2-oxo-4-phosphooxybutanoate + L-glutamate [RHEA:16573]
Step 5 of 5: pyridoxine 5'-phosphate synthase (EC 2.6.99.2). Genes: pdxJ (SAMN04488132_10916, A0A1T4QQZ9)
  3-amino-2-oxopropyl phosphate + 1-deoxy-D-xylulose 5-phosphate = pyridoxine 5'-phosphate + phosphate + 2 H2O + H(+) [RHEA:15265]
